S-adenosylmethioninamine biosynthesis in Alicyclobacillus hesperidum

Class: Amine and polyamine biosynthesis. Proteins placed by automatic annotation (unreviewed entries).

Sub-pathway: S-adenosylmethioninamine from S-adenosyl-L-methionine
Step 1 of 1: adenosylmethionine decarboxylase (EC 4.1.1.50). Genes: speH (SAMN04489725_101160, A0A1H2QB17)
  S-adenosyl-L-methionine + H(+) = S-adenosyl 3-(methylsulfanyl)propylamine + CO2 [RHEA:15981]
